Protein homeostasis > ubiquitin-proteasome system > ubiquitin-fold protein conjugation > ubiquitin conjugation (ubiquitylation) > ubiquitin-ligase E3 activities > U-Box E3 ligase activities > bifunctional co-chaperone and E3 ubiquitin ligase (CHIP)
Citrus clementina, MapMan bin assignment (PLAZA 5.0)

Identifier: 19.2.2.1.4.2.3
Parent bin: Protein homeostasis > ubiquitin-proteasome system > ubiquitin-fold protein conjugation > ubiquitin conjugation (ubiquitylation) > ubiquitin-ligase E3 activities > U-Box E3 ligase activities

Genes assigned to this bin (1):
- LOC18044054 (E3 ubiquitin-protein ligase CHIP)
